incomplete reductive TCA cycle in Schizocladia ischiensis
Subsystem of phaeogem Schizocladia ischiensis, a genome-scale metabolic model of Schizocladia ischiensis. It holds 6 reactions and 22 genes.

1. (S)-Malate hydro-lyase (FUMHYDR-RXN)
   (S)-malate <-> fumarate + H2O  (cytosol)
   Genes: (S_ischiensis_contig25_7756_1) or (S_ischiensis_contig33_10501_1) or (S_ischiensis_contig36_11040_1) or (S_ischiensis_contig46_13379_1) or (S_ischiensis_contig36_11042_1)

2. FRD (R601-RXN)
   a menaquinol + fumarate <-> a menaquinone + succinate  (cytosol)
   Genes: (S_ischiensis_contig9_20387_1) or (S_ischiensis_contig6_16532_1) or (S_ischiensis_contig14_3239_1) or (S_ischiensis_contig7_18152_1) or (S_ischiensis_contig30_9719_1)

3. Succinate:CoA ligase (ADP-forming) (SUCCCOASYN-RXN)
   succinate + CoA + ATP <-> succinyl-CoA + ADP + phosphate  (cytosol)
   Genes: (S_ischiensis_contig69_17811_1) or (S_ischiensis_contig94_21007_1)

4. (S)-malate:NAD+ oxidoreductase (MALATE-DEH-RXN)
   (S)-malate + NAD+ <-> oxaloacetate + NADH + H+  (cytosol)
   Genes: (S_ischiensis_contig1_869_1) or (S_ischiensis_contig4_12141_1) or (S_ischiensis_contig21_6464_1) or (S_ischiensis_contig49_13976_1) or (S_ischiensis_contig38_11548_1) or (S_ischiensis_contig21_6464_1 and S_ischiensis_contig1_869_1) or (S_ischiensis_contig4_12033_1)

5. pyruvate oxidoreductase (PYRUFLAVREDUCT-RXN)
   pyruvate + CoA + 2 an oxidized ferredoxin [iron-sulfur] cluster <-> acetyl-CoA + CO2 + 2 a reduced ferredoxin [iron-sulfur] cluster + H+  (cytosol)
   Genes: S_ischiensis_contig24_7327_1 and S_ischiensis_contig24_7328_1

6. Pyruvate:carbon-dioxide ligase (ADP-forming) (PYRUVATE-CARBOXYLASE-RXN)
   pyruvate + hydrogencarbonate + ATP -> H+ + oxaloacetate + ADP + phosphate  (cytosol)
   Genes: (S_ischiensis_contig71_18502_1) or (S_ischiensis_contig42_12891_1)